LPS core biosynthesis in Thermosporothrix hazakensis

Class: Bacterial outer membrane biogenesis. Proteins placed by automatic annotation (unreviewed entries).

Member: D-glycero-beta-D-manno-heptose-7-phosphate kinase (EC 2.7.1.167); D-glycero-beta-D-manno-heptose 1-phosphate adenylyltransferase (EC 2.7.7.70). Genes: hldE (EI42_03902, A0A326U4N1)
  D-glycero-beta-D-manno-heptose 7-phosphate + ATP = D-glycero-beta-D-manno-heptose 1,7-bisphosphate + ADP + H(+) [RHEA:27473]
  D-glycero-beta-D-manno-heptose 1-phosphate + ATP + H(+) = ADP-D-glycero-beta-D-manno-heptose + diphosphate [RHEA:27465]
Other members. Genes: EI42_02671 (A0A326UK90)
